S-adenosyl-L-methionine biosynthesis in Cephaloticoccus capnophilus

Class: Amino-acid biosynthesis. Proteins placed by automatic annotation (unreviewed entries).

Sub-pathway: S-adenosyl-L-methionine from L-methionine
Step 1 of 1: methionine adenosyltransferase (EC 2.5.1.6). Genes: metK (AXK12_01020, A0A139STT0)
  L-methionine + ATP + H2O = S-adenosyl-L-methionine + phosphate + diphosphate [RHEA:21080]
